MapMan bin: Phytohormone action > strigolactone > biosynthesis
Species: Lactuca sativa
Database: MapMan bin assignment (PLAZA 5.0)
Identifier: 11.9.1
Parent bin: Phytohormone action > strigolactone
Child terms with annotated genes: Phytohormone action > strigolactone > biosynthesis > carotenoid isomerase (DWARF27) (1); Phytohormone action > strigolactone > biosynthesis > carotenoid cleavage dioxygenase (CCD7) (3); Phytohormone action > strigolactone > biosynthesis > carotenoid cleavage dioxygenase (CCD8) (2); Phytohormone action > strigolactone > biosynthesis > monooxygenase (MAX1) (1); Phytohormone action > strigolactone > biosynthesis > oxidoreductase (LBO) (1)

Phytohormone action > strigolactone > biosynthesis > carotenoid isomerase (DWARF27) (1):
- Lsat_1_v5_gn_8_94460

Phytohormone action > strigolactone > biosynthesis > carotenoid cleavage dioxygenase (CCD7) (3):
- Lsat_1_v5_gn_3_129760
- Lsat_1_v5_gn_3_130581
- Lsat_1_v5_gn_3_130781

Phytohormone action > strigolactone > biosynthesis > carotenoid cleavage dioxygenase (CCD8) (2):
- Lsat_1_v5_gn_6_23181
- Lsat_1_v5_gn_1_46661

Phytohormone action > strigolactone > biosynthesis > monooxygenase (MAX1) (1):
Lsat_1_v5_gn_6_14580

Phytohormone action > strigolactone > biosynthesis > oxidoreductase (LBO) (1):
- Lsat_1_v5_gn_6_14981
